Pentose phosphate pathway in Lachnospiraceae nov ERR1022390
Subsystem of AGORA2 Lachnospiraceae nov ERR1022390, a genome-scale metabolic model of Lachnospiraceae nov ERR1022390, version 2.01. It holds 19 reactions and 37 genes.
Reactions are grouped by the subsystem they have in other AGORA2 strains.

reaction | equation | compartment | EC | gene rule | PMID
Deoxyribokinase | ATP + 2-deoxy-D-ribose -> 2-deoxy-D-ribose 5-phosphate(2-) + ADP + H+ | cytoplasm | 2.7.1.15 | ERR1022390.contigs.RAST.CDS.328 | -
2-Deoxy-D-ribose-5-phosphate acetaldehyde-lyase | 2-deoxy-D-ribose 5-phosphate(2-) <-> Acetaldehyde + Glyceraldehyde 3-phosphate | cytoplasm | 4.1.2.4 | ERR1022390.contigs.RAST.CDS.2993 or ERR1022390.contigs.RAST.CDS.327 or ERR1022390.contigs.RAST.CDS.1857 | -
2-dehydro-3-deoxy-D-gluconate-6-phosphate | 2-Dehydro-3-deoxy-D-gluconate 6-phosphate <-> Glyceraldehyde 3-phosphate + Pyruvate | cytoplasm | 4.1.2.14 | ERR1022390.contigs.RAST.CDS.869 and ERR1022390.contigs.RAST.CDS.869 | -
Transaldolase | Glyceraldehyde 3-phosphate + Sedoheptulose 7-phosphate <-> D-Erythrose 4-phosphate + D-Fructose 6-phosphate | cytoplasm | 2.2.1.2 | ERR1022390.contigs.RAST.CDS.758 | -
Sedoheptulose 1,7-bisphosphate D-glyceraldehyde-3-phosphate-lyase | Sedoheptulose 1,7-bisphosphate <-> Dihydroxyacetone phosphate + D-Erythrose 4-phosphate | cytoplasm | 4.1.2.13 | ERR1022390.contigs.RAST.CDS.3114 | -
Transketolase | D-Erythrose 4-phosphate + D-xylulose 5-phosphate(2-) <-> D-Fructose 6-phosphate + Glyceraldehyde 3-phosphate | cytoplasm | 2.2.1.1 | ERR1022390.contigs.RAST.CDS.1732 or ERR1022390.contigs.RAST.CDS.193 or ERR1022390.contigs.RAST.CDS.455 or ERR1022390.contigs.RAST.CDS.454 or ERR1022390.contigs.RAST.CDS.194 or ERR1022390.contigs.RAST.CDS.1731 | -
Transketolase | alpha-D-Ribose 5-phosphate + D-xylulose 5-phosphate(2-) <-> Glyceraldehyde 3-phosphate + Sedoheptulose 7-phosphate | cytoplasm | 2.2.1.1 | ERR1022390.contigs.RAST.CDS.455 or ERR1022390.contigs.RAST.CDS.1732 or ERR1022390.contigs.RAST.CDS.193 or ERR1022390.contigs.RAST.CDS.194 or ERR1022390.contigs.RAST.CDS.1731 or ERR1022390.contigs.RAST.CDS.454 | -
ATPSedoheptulose 7-phosphate 1-phosphotransferase | ATP + Sedoheptulose 7-phosphate -> ADP + H+ + Sedoheptulose 1,7-bisphosphate | cytoplasm | 2.7.1.11 | ERR1022390.contigs.RAST.CDS.2522 or ERR1022390.contigs.RAST.CDS.198 | -
Gluconate dehydratase | D-gluconate -> 2-Dehydro-3-deoxy-D-gluconate + H2O | cytoplasm | 4.2.1.39 | ERR1022390.contigs.RAST.CDS.421 | -
6-Phosphogluconolactonase | 6-phospho-D-glucono-1,5-lactone + H2O -> 6-Phospho-D-gluconate + H+ | cytoplasm | 3.1.1.31 | ERR1022390.contigs.RAST.CDS.3368 or ERR1022390.contigs.RAST.CDS.957 | -
Phosphogluconate Dehydrogenase | 6-Phospho-D-gluconate + NADP+ -> CO2 + NADPH + D-ribulose 5-phosphate(2-) | cytoplasm | 1.1.1.351, 1.1.1.44 | ERR1022390.contigs.RAST.CDS.946 or ERR1022390.contigs.RAST.CDS.1090 | -
Ribulose 5-Phosphate 3-Epimerase | D-ribulose 5-phosphate(2-) <-> D-xylulose 5-phosphate(2-) | cytoplasm | 5.1.3.1 | ERR1022390.contigs.RAST.CDS.1734 or ERR1022390.contigs.RAST.CDS.2061 or ERR1022390.contigs.RAST.CDS.1822 | -
Ribose-5-Phosphate Isomerase | alpha-D-Ribose 5-phosphate <-> D-ribulose 5-phosphate(2-) | cytoplasm | 5.3.1.6 | ERR1022390.contigs.RAST.CDS.2580 | -
phosphogluconate dehydrogenase, NAD-dependent | 6-Phospho-D-gluconate + NAD+ -> CO2 + NADH + D-ribulose 5-phosphate(2-) | cytoplasm | - | ERR1022390.contigs.RAST.CDS.1090 or ERR1022390.contigs.RAST.CDS.946 | -
Ribokinase | ATP + D-ribose -> ADP + H+ + alpha-D-Ribose 5-phosphate | cytoplasm | 2.7.1.15 | ERR1022390.contigs.RAST.CDS.328 | -
Phosphoribosylpyrophosphate Synthetase | ATP + alpha-D-Ribose 5-phosphate <-> AMP + H+ + 5-Phospho-alpha-D-ribose 1-diphosphate | cytoplasm | 2.7.6.1 | ERR1022390.contigs.RAST.CDS.2564 or ERR1022390.contigs.RAST.CDS.1465 | -
D-Ribulokinase | ATP + D-ribulose -> ADP + H+ + D-ribulose 5-phosphate(2-) | cytoplasm | 2.7.1.47 | ERR1022390.contigs.RAST.CDS.1527 | -
L-ribulokinase (L-ribulose) | ATP + L-Ribulose -> ADP + H+ + L-Ribulose 5-phosphate | cytoplasm | 2.7.1.16 | ERR1022390.contigs.RAST.CDS.1527 | -
Xylulokinase | ATP + D-xylulose -> ADP + H+ + D-xylulose 5-phosphate(2-) | cytoplasm | 2.7.1.17 | ERR1022390.contigs.RAST.CDS.1845 or ERR1022390.contigs.RAST.CDS.2912 or ERR1022390.contigs.RAST.CDS.2147 or ERR1022390.contigs.RAST.CDS.2994 or ERR1022390.contigs.RAST.CDS.1056 or ERR1022390.contigs.RAST.CDS.1613 or ERR1022390.contigs.RAST.CDS.270 or ERR1022390.contigs.RAST.CDS.1856 or ERR1022390.contigs.RAST.CDS.1057 or ERR1022390.contigs.RAST.CDS.2060 | -

Genes: ERR1022390.contigs.RAST.CDS.328, ERR1022390.contigs.RAST.CDS.2993, ERR1022390.contigs.RAST.CDS.327, ERR1022390.contigs.RAST.CDS.1857, ERR1022390.contigs.RAST.CDS.869, ERR1022390.contigs.RAST.CDS.3114, ERR1022390.contigs.RAST.CDS.421, ERR1022390.contigs.RAST.CDS.946, ERR1022390.contigs.RAST.CDS.1090, ERR1022390.contigs.RAST.CDS.2522, ERR1022390.contigs.RAST.CDS.198, ERR1022390.contigs.RAST.CDS.3368, ERR1022390.contigs.RAST.CDS.957, ERR1022390.contigs.RAST.CDS.2564, ERR1022390.contigs.RAST.CDS.1465, ERR1022390.contigs.RAST.CDS.1527, ERR1022390.contigs.RAST.CDS.1734, ERR1022390.contigs.RAST.CDS.2061, ERR1022390.contigs.RAST.CDS.1822, ERR1022390.contigs.RAST.CDS.2580, ERR1022390.contigs.RAST.CDS.758, ERR1022390.contigs.RAST.CDS.455, ERR1022390.contigs.RAST.CDS.1732, ERR1022390.contigs.RAST.CDS.193, ERR1022390.contigs.RAST.CDS.194, ERR1022390.contigs.RAST.CDS.1731, ERR1022390.contigs.RAST.CDS.454, ERR1022390.contigs.RAST.CDS.1845, ERR1022390.contigs.RAST.CDS.2912, ERR1022390.contigs.RAST.CDS.2147, ERR1022390.contigs.RAST.CDS.2994, ERR1022390.contigs.RAST.CDS.1056, ERR1022390.contigs.RAST.CDS.1613, ERR1022390.contigs.RAST.CDS.270, ERR1022390.contigs.RAST.CDS.1856, ERR1022390.contigs.RAST.CDS.1057, ERR1022390.contigs.RAST.CDS.2060